# Exopolysaccharide biosynthesis - Melissococcus plutonius ATCC 35311
KEGG pathway mps00543
Organism: Melissococcus plutonius ATCC 35311 (Prokaryotes > Bacteria > Bacilli > Melissococcus)
Genes are placed on KEGG's reference pathway by orthology. The organism may not use every step.
Class: Metabolism > Glycan biosynthesis and metabolism

## Genes
* MPTP_0798: undecaprenyl-phosphate N-acetylglucosaminyl 1-phosphate transferase [K02851; EC 2.7.8.33, 2.7.8.35]
